Isoleucine, leucine, valine biosynthesis in archaeon GW2011 AR15

Genome GCA_000830295.1 (Other_Archaea); 5 of 11 orthologous groups present.

- LeuA, Isopropylmalate synthase (COG0119; EC 2.3.3.13): QT06_C0001G0850 (AJF61684.1, 462 aa)
  3-methyl-2-oxobutanoate + acetyl-CoA + H2O = (2S)-2-isopropylmalate + CoA + H(+)
- LeuC, 3-isopropylmalate dehydratase large subunit (COG0065; EC 4.2.1.33): QT06_C0001G0849 (AJF61683.1, 417 aa)
  (2R,3S)-3-isopropylmalate = (2S)-2-isopropylmalate
- LeuD, 3-isopropylmalate dehydratase small subunit (COG0066; EC 4.2.1.33): QT06_C0001G0848 (AJF61682.1, 163 aa)
  (2R,3S)-3-isopropylmalate = (2S)-2-isopropylmalate
- IlvE, Branched-chain amino acid aminotransferase (COG0115; EC 2.6.1.42): QT06_C0001G0297 (AJF61140.1, 396 aa)
  L-leucine + 2-oxoglutarate = 4-methyl-2-oxopentanoate + L-glutamate
- AspB, Alanine aminotransferase (COG0436; EC 2.6.1.2): QT06_C0001G0333 (AJF61175.1, 398 aa)
  L-alanine + 2-oxoglutarate = pyruvate + L-glutamate
Not found in this genome: IlvA (COG1171), IlvB (COG0028), IlvH (COG0440), IlvC (COG0059), IlvD (COG0129), TyrB (COG1448)
